L-valine degradation in Neoundibacterium parvum

Class: Amino-acid degradation. Proteins placed by automatic annotation (unreviewed entries).

Member: 3-hydroxyisobutyrate dehydrogenase (EC 1.1.1.31). Genes: mmsB (EJN92_14855, A0A3Q9BS71)
  3-hydroxy-2-methylpropanoate + NAD(+) = 2-methyl-3-oxopropanoate + NADH + H(+) [RHEA:17681]
